Glutamine biosynthesis in Clostridium tetani E88 Massachusetts

Genome GCF_000007625.1 (Clostridia); 3 of 6 orthologous groups present.

- GdhA, Glutamate dehydrogenase (COG0334; EC 1.4.1.2;EC 1.4.1.4): CTC_RS06650 (WP_011099523.1, 421 aa)
  L-glutamate + NAD(+) + H2O = 2-oxoglutarate + NH4(+) + NADH + H(+); L-glutamate + NADP(+) + H2O = 2-oxoglutarate + NH4(+) + NADPH + H(+)
- GlnA, Glutamine synthetase (COG0174; EC 6.3.1.2): CTC_RS00725 (WP_035125469.1, 632 aa)
  L-glutamate + NH4(+) + ATP = L-glutamine + ADP + phosphate + H(+)
- GltD, NADPH-dependent glutamate synthase small chain (COG0493; EC 1.4.1.13): CTC_RS04060 (WP_011099077.1, 423 aa), CTC_RS12435 (WP_035111901.1, 464 aa)
  2 L-glutamate + NADP(+) = L-glutamine + 2-oxoglutarate + NADPH + H(+)
Not found in this genome: GltB1 (COG0067), GltB2 (COG0069), GltB3 (COG0070)
